# Bile secretion - Rhinopithecus bieti (black snub-nosed monkey)
KEGG pathway rbb04976
Organism: Rhinopithecus bieti (black snub-nosed monkey) (Eukaryotes > Animals > Mammals > Primates)
Projected from a reference pathway through KEGG orthologs, so not all of it need apply to this organism.
Class: Organismal Systems > Digestive system

Bile is a vital secretion, essential for digestion and absorption of fats and fat-soluble vitamins in the small intestine. Moreover, bile is an important route of elimination for excess cholesterol and many waste product, bilirubin, drugs and toxic compounds. Bile secretion depends on the function of membrane transport systems in hepatocytes and cholangiocytes and on the structural and functional integrity of the biliary tree. The hepatocytes generate the so-called primary bile in their canaliculi. Cholangiocytes modify the canalicular bile by secretory and reabsorptive processes as bile passes through the bile ducts. The main solutes in bile are bile acids, which stimulate bile secretion osmotically, as well as facilitate the intestinal absorption of dietary lipids by their detergent properties. Bile acids are also important signalling molecules. Through the activation of nuclear receptors, they regulate their own synthesis and transport rates.

## Interactions and regulation (reference wiring, genes placed by orthology)
  Key: -> activation, -| inhibition, => induced expression, =| repressed expression, --- binding, -+- dissociation, ..> indirect effect, -/- lost interaction, ... state change.
  Cholic acid/Chenodeoxycholate/Taurocholate --- NR1H4
  NR1H4 --- RXRA
  NR1H4 => NR0B2; ABCB11; ABCC2
  NR0B2 =| CYP7A1; SLCO1A2/SLCO1B1/SLCO1B3; SLC10A1
  NR1H4 => ABCB4; the complex of SLC51A + SLC51B
  SCT -> SCTR
  SCTR -> GNAS/108541626 [GNAS]
  GNAS/108541626 [GNAS] -> ADCY1 group (ADCY1, ADCY2, ADCY3, ADCY4, ADCY5, ADCY6, ADCY7, ADCY8, ADCY9)
  ADCY1 group -> 3',5'-Cyclic AMP
  3',5'-Cyclic AMP -> PRKACA group (PRKACA, PRKACB, PRKACG, 108540003 [PKA])
  PRKACA group -> CFTR

## Genes
  EPHX1 (108538734): epoxide hydrolase 1 [K01253; EC 3.3.2.9]
  SLCO1A2 (108539717): LOW QUALITY PROTEIN: solute carrier organic anion transporter family member 1A2 [K03460]
  SLCO1B1 (108539718): solute carrier organic anion transporter family member 1B1 [K05043]
  SLCO1B3 (108539743): solute carrier organic anion transporter family member 1B3 isoform X1 [K05043]
  SLC10A1 (108520275): sodium/bile acid cotransporter [K14341]
  SLC22A7 (108533466): solute carrier family 22 member 7 isoform X1 [K08204]
  SLC22A8 (108536136): solute carrier family 22 member 8 [K08205]
  SLC22A1 (108516182): solute carrier family 22 member 1 [K08198]
  HMGCR (108513080): 3-hydroxy-3-methylglutaryl-Coenzyme A reductase [K00021; EC 1.1.1.34]
  SCARB1 (108540546): scavenger receptor class B member 1 isoform X1 [K13885]
  LDLR (108527932): low-density lipoprotein receptor [K12473]
  NCEH1 (108540417): neutral cholesterol ester hydrolase 1 [K14349; EC 3.1.1.-]
  CYP7A1 (108529422): cholesterol 7-alpha-monooxygenase [K00489; EC 1.14.14.23]
  NR1H4 (108538940): bile acid receptor isoform X1 [K08537]
  RXRA (108513168): retinoic acid receptor RXR-alpha isoform X1 [K08524]
  NR0B2 (108518166): nuclear receptor subfamily 0 group B member 2 [K08563]
  108520127: LOW QUALITY PROTEIN: UDP-glucuronosyltransferase 2B9-like [K00699; EC 2.4.1.17]
  108536925: LOW QUALITY PROTEIN: UDP-glucuronosyltransferase 2A1-like [K00699; EC 2.4.1.17]
  108536928: UDP-glucuronosyltransferase 2B30 isoform X1 [K00699; EC 2.4.1.17]
  108536929: UDP-glucuronosyltransferase 2B19-like [K00699; EC 2.4.1.17]
  UGT2A3 (108536930): LOW QUALITY PROTEIN: UDP-glucuronosyltransferase 2A3 [K00699; EC 2.4.1.17]
  108540961: UDP-glucuronosyltransferase 1-3-like [K00699; EC 2.4.1.17]
  108540985: UDP-glucuronosyltransferase 1-3 isoform X1 [K00699; EC 2.4.1.17]
  108540987: UDP-glucuronosyltransferase 1-5-like [K00699; EC 2.4.1.17]
  108514800: LOW QUALITY PROTEIN: UDP-glucuronosyltransferase 2B18-like [K00699; EC 2.4.1.17]
  108514801: UDP-glucuronosyltransferase 2B20 [K00699; EC 2.4.1.17]
  108520094: UDP-glucuronosyltransferase 1-7-like [K00699; EC 2.4.1.17]
  SULT2A1 (108539899): bile salt sulfotransferase [K11822; EC 2.8.2.14]
  SLC27A5 (108514368): bile acyl-CoA synthetase isoform X1 [K08748; EC 6.2.1.7]
  BAAT (108537176): bile acid-CoA:amino acid N-acyltransferase isoform X1 [K00659; EC 2.3.1.65, 3.1.2.27, 3.1.2.2]
  CYP3A4 (108538168): LOW QUALITY PROTEIN: cytochrome P450 3A8-like [K17689; EC 1.14.13.32, 1.14.14.55, 1.14.14.56, 1.14.14.57, 1.14.14.73, 1.14.14.-]
  AQP9 (108545007): aquaporin-9 isoform X1 [K09877]
  AQP8 (108538866): aquaporin-8 [K09869]
  ABCG5 (108522513): ATP-binding cassette sub-family G member 5 isoform X1 [K05683]
  ABCG8 (108522512): ATP-binding cassette sub-family G member 8 [K05684]
  ABCB11 (108516823): bile salt export pump [K05664]
  ABCC2 (108535042): canalicular multispecific organic anion transporter 1 [K05666]
  ABCG2 (108544704): ATP-binding cassette sub-family G member 2 isoform X1 [K05681]
  CA2 (108513910): carbonic anhydrase 2 [K18245; EC 4.2.1.1]
  SLC4A2 (108532528): anion exchange protein 2 isoform X1 [K13855]
  ABCB1 (108515036): multidrug resistance protein 1 isoform X1 [K05658; EC 7.6.2.2]
  ABCB4 (108515081): LOW QUALITY PROTEIN: phosphatidylcholine translocator ABCB4-like [K05659; EC 7.6.2.2]
  SLC9A1 (108518204): sodium/hydrogen exchanger 1 isoform X1 [K05742]
  SLC4A5 (108520670): electrogenic sodium bicarbonate cotransporter 4 [K13857]
  ABCC3 (108516484): canalicular multispecific organic anion transporter 2 isoform X1 [K05667]
  ABCC4 (108519929): multidrug resistance-associated protein 4 isoform X1 [K05673]
  SLC51A (108542251): organic solute transporter subunit alpha isoform X1 [K14360]
  SLC51B (108537530): organic solute transporter subunit beta isoform X1 [K14361]
  KCNN2 (108544087): small conductance calcium-activated potassium channel protein 2 isoform X1 [K04943]
  ATP1A1 (108528132): sodium/potassium-transporting ATPase subunit alpha-1 [K01539; EC 7.2.2.13]
  ATP1A4 (108524039): sodium/potassium-transporting ATPase subunit alpha-4 isoform X1 [K01539; EC 7.2.2.13]
  ATP1A2 (108524041): sodium/potassium-transporting ATPase subunit alpha-2 [K01539; EC 7.2.2.13]
  ATP1B4 (108535342): protein ATP1B4 [K01540]
  ATP1B3 (108522426): sodium/potassium-transporting ATPase subunit beta-3 isoform X1 [K01540]
  ATP1B2 (108514361): sodium/potassium-transporting ATPase subunit beta-2 [K01540]
  ATP1B1 (108527281): sodium/potassium-transporting ATPase subunit beta-1 [K01540]
  FXYD2 (108536391): sodium/potassium-transporting ATPase subunit gamma isoform X1 [K01538]
  SCT (108543516): secretin [K05263]
  SCTR (108542115): secretin receptor isoform X1 [K04588]
  GNAS (108541624): guanine nucleotide-binding protein G(s) subunit alpha isoforms XLas isoform X1 [K04632]
  108541626: neuroendocrine secretory protein 55 [K04632]
  ADCY1 (108534793): adenylate cyclase type 1 isoform X1 [K08041; EC 4.6.1.1]
  ADCY2 (108536960): adenylate cyclase type 2 isoform X1 [K08042; EC 4.6.1.1]
  ADCY3 (108543021): adenylate cyclase type 3 isoform X1 [K08043; EC 4.6.1.1]
  ADCY4 (108540946): adenylate cyclase type 4 isoform X1 [K08044; EC 4.6.1.1]
  ADCY5 (108517430): LOW QUALITY PROTEIN: adenylate cyclase type 5 [K08045; EC 4.6.1.1]
  ADCY6 (108543933): adenylate cyclase type 6 [K08046; EC 4.6.1.1]
  ADCY7 (108522948): adenylate cyclase type 7 isoform X1 [K08047; EC 4.6.1.1]
  ADCY8 (108514094): adenylate cyclase type 8 [K08048; EC 4.6.1.1]
  ADCY9 (108538326): adenylate cyclase type 9 isoform X1 [K08049; EC 4.6.1.1]
  PRKACA (108514761): cAMP-dependent protein kinase catalytic subunit alpha [K04345; EC 2.7.11.11]
  108540003: cAMP-dependent protein kinase catalytic subunit alpha-like [K04345; EC 2.7.11.11]
  PRKACB (108527683): cAMP-dependent protein kinase catalytic subunit beta isoform X1 [K04345; EC 2.7.11.11]
  PRKACG (108530264): cAMP-dependent protein kinase catalytic subunit gamma [K04345; EC 2.7.11.11]
  CFTR (108526537): cystic fibrosis transmembrane conductance regulator isoform X1 [K05031; EC 5.6.1.6]
  SLC4A4 (108534022): electrogenic sodium bicarbonate cotransporter 1 [K13575]
  AQP4 (108520539): aquaporin-4 [K09866]
  AQP1 (108532379): aquaporin-1 [K09864]
  SLC10A2 (108521449): ileal sodium/bile acid cotransporter [K14342]
  SLC5A1 (108527591): sodium/glucose cotransporter 1 [K14158]
  SLC9A3 (108527214): sodium/hydrogen exchanger 3 isoform X1 [K12040]
  SLC2A1 (108535710): solute carrier family 2, facilitated glucose transporter member 1 [K07299]

## Compounds on the reference map, across all species
H2O; CO2; Acetyl-CoA; 2-Oxoglutarate; D-Glucose; Glutathione; H+; Choline; Cholesterol; Potassium cation; HCO3-; Spermidine; L-Carnitine; Urate; Bilirubin; Folate; 3',5'-Cyclic AMP; Prostaglandin E2; Prostaglandin F2alpha; Cholic acid; Cl-; Cortisol; Spermine; Serotonin; Salicylate; Phospholipid; 3',5'-Cyclic GMP; Sodium cation; Carbonic acid; Aspirin; Ouabain; Etoposide; Thyroxine; Pravastatin; Glycocholate; Methotrexate; Acetylcholine; Leukotriene B4; Leukotriene C4; 6-Mercaptopurine; Triiodothyronine; Chenodeoxycholate; Cholesterol ester; Estrone 3-sulfate; 1-Methylnicotinamide; beta-D-Glucuronoside; Taurolithocholate sulfate; Dopamine; Lithocholic acid; Deoxycholic acid; Dehydroepiandrosterone sulfate; Taurocholate; Microcystin LR; Taurochenodeoxycholate; Glycochenodeoxycholate; Estradiol-17beta 3-glucuronide; Penicillin G; Thromboxane B2; Quinine; Tetracycline; Rifampicin; Acetaminophen; Aciclovir; Cefazolin; Ceftizoxime; Digoxin; Fexofenadine; Fluvastatin; Indinavir; Lamivudine; Metformin; Valacyclovir; Valproic acid; Vinblastine; Zalcitabine; Zidovudine; Ritonavir; Paclitaxel; Tetraethylammonium; 5-FU; Levofloxacin; Cerivastatin; Estradiol-17beta 3-sulfate; Phalloidin; Ochratoxin A; Topotecan; Docetaxel anhydrous; Glucuronosyletoposide; Adefovir; 1-Methyl-4-phenylpyridinium; Sulfobromophthalein; BQ 123; Cephaloridine; Saquinavir mesylate; Cholecystokinin-8; Morphine-6-glucuronide; Morphine-3-glucuronide

## Related pathways
  Primary bile acid biosynthesis; Endocytosis; Tight junction; Fat digestion and absorption
